Organism: Sphingobium cloacae. Proteins placed by automatic annotation (unreviewed entries).

Member: molybdopterin synthase (EC 2.8.1.12). Genes: SCLO_1008480 (A0A1E1F042)
  2 [molybdopterin-synthase sulfur-carrier protein]-C-terminal-Gly-aminoethanethioate + cyclic pyranopterin phosphate + H2O = molybdopterin + 2 [molybdopterin-synthase sulfur-carrier protein]-C-terminal Gly-Gly + 2 H(+) [RHEA:26333]
Member: molybdopterin molybdotransferase (EC 2.10.1.1). Genes: SCLO_1011380 (A0A1E1F0W4)
  adenylyl-molybdopterin + molybdate = Mo-molybdopterin + AMP + H(+) [RHEA:35047]
Member: GTP 3',8-cyclase (EC 4.1.99.22). Genes: moaA (SCLO_1011850, A0A1E1F131)
  GTP + AH2 + S-adenosyl-L-methionine = (8S)-3',8-cyclo-7,8-dihydroguanosine 5'-triphosphate + 5'-deoxyadenosine + L-methionine + A + H(+) [RHEA:49576]
Member: cyclic pyranopterin monophosphate synthase (EC 4.6.1.17). Genes: moaC (SCLO_1011370, A0A1E1F0Z2)
  (8S)-3',8-cyclo-7,8-dihydroguanosine 5'-triphosphate = cyclic pyranopterin phosphate + diphosphate [RHEA:49580]
Other members. Genes: SCLO_1009540 (A0A1E1F0G6)

Pathway: molybdopterin biosynthesis (cofactor biosynthesis) in Sphingobium cloacae.
